A KEGG organism pathway
Organism: Malassezia sympodialis (Eukaryotes > Fungi > Basidiomycetes > Malasseziomycetes)
Derived from the reference map by orthology, which does not show that the pathway is active here.

[Interactions and regulation (reference wiring, genes placed by orthology)]
  Key: -> activation, -| inhibition, => induced expression, =| repressed expression, --- binding, -+- dissociation, ..> indirect effect, -/- lost interaction, ... state change.
  CDC24 -> RHO1.4
  RHO1.4 -> the complex of MSY001_1324 [PAK1] + MSY001_0335 [CLA4]; MSY001_2217 [BNI1]
  MSY001_1324 [PAK1] -> BCK1 (phosphorylation)
  BCK1 -> MKK1 (phosphorylation)
  MKK1 -> MSY001_1762 [ERK]/MSY001_1920 [ERK] (phosphorylation)
  MSY001_1762 [ERK]/MSY001_1920 [ERK] -> MSY001_2217 [BNI1] (phosphorylation)
  MSY001_0011 [STE50] --- BCK1
  MSY001_3283 [PTP2_3] -| MSY001_1762 [ERK]/MSY001_1920 [ERK] (dephosphorylation)
  MSY001_3283 [PTP2_3] -| SLT2 (dephosphorylation)
  SLT2 -> MSY001_3012 [PAF1]
  SLT2 -| MSY001_1961 [MIH1] (indirect effect)
  MSY001_1961 [MIH1] -> the complex of MSY001_0342 [CDC28] + MSY001_0252 [CLB2]/MSY001_1837 [CLB2] (dephosphorylation)
  MSY001_3012 [PAF1] => FKS1
  MSY001_3052 [BEM2] -| RHO1.1
  RHO1.1 -> MSY001_2217 [BNI1]
  MSY001_2211 [MKK1_2] -> SLT2 (phosphorylation)
  MSY001_0926 [SHO1] -> RHO1.4
  MSY001_0926 [SHO1] --- BCK1; MSY001_0011 [STE50]; MSY001_2443 [PBS2]
  RHO1.4 -> the complex of MSY001_0335 [CLA4] + MSY001_1324 [PAK1]
  RHO1.4 --- MSY001_0011 [STE50]
  the complex of MSY001_0335 [CLA4] + MSY001_1324 [PAK1] -> BCK1 (phosphorylation)
  BCK1 -> MSY001_2443 [PBS2] (phosphorylation)
  MSY001_2443 [PBS2] -> MSY001_2671 [P38] (phosphorylation)
  MSY001_2671 [P38] -| MSY001_2173 [PRMT5] (phosphorylation)
  MSY001_2173 [PRMT5] -| MSY001_2733 [SWE1]
  MSY001_2733 [SWE1] -| the complex of MSY001_0342 [CDC28] + MSY001_0252 [CLB2]/MSY001_1837 [CLB2] (phosphorylation)
  MSY001_0086 [YPD1] -| MSY001_2781 [SSK1] (phosphorylation)
  MSY001_2781 [SSK1] -> MSY001_2850 [SSK2] (phosphorylation)
  MSY001_2850 [SSK2] -> MSY001_2443 [PBS2] (phosphorylation)
  MSY001_3283 [PTP2_3] -| MSY001_2671 [P38] (dephosphorylation)
  MSY001_0926 [SHO1] -> CDC24
  RHO1.4 -> MSY001_1324 [PAK1]; MSY001_0438 [YWHAE]
  MSY001_0438 [YWHAE] -> MSY001_1324 [PAK1]
  MSY001_0011 [STE50] -> BCK1

[Genes]
  MSY001_1958: uncharacterized protein [K02218; EC 2.7.11.1]
  MSY001_2786: uncharacterized protein [K10591; EC 2.3.2.26]
  MSY001_2742: uncharacterized protein [K19838]
  CDC24 (MSY001_2662): Guanine nucleotide exchange factor for Cdc42-like protein [K11236]
  RHO1.4 (MSY001_3465): Rho-related GTPase-like protein [K04393]
  MSY001_1324: uncharacterized protein [K04409; EC 2.7.11.1]
  MSY001_0335: uncharacterized protein [K19833; EC 2.7.11.1]
  MSY001_2217: uncharacterized protein [K11238]
  BCK1 (MSY001_2846): MAPKKK-like protein [K11228; EC 2.7.11.25]
  MSY001_0011: uncharacterized protein [K19841]
  MKK1 (MSY001_2857): MAPKK-like protein [K11226; EC 2.7.12.2]
  MSY001_1762: uncharacterized protein [K04371; EC 2.7.11.24]
  MSY001_1920: uncharacterized protein [K04371; EC 2.7.11.24]
  MSY001_3283: uncharacterized protein [K19806; EC 3.1.3.48]
  MCM1 (MSY001_3483): MADS-box transcription factor-like protein [K12412]
  MSY001_0342: uncharacterized protein [K04563; EC 2.7.11.22]
  MSY001_1862: uncharacterized protein [K00888; EC 2.7.1.67]
  MSY001_0520: uncharacterized protein [K00889; EC 2.7.1.68]
  RHO1.1 (MSY001_0082): Rho-related GTPase-like protein [K04513]
  MSY001_3052: uncharacterized protein [K19844]
  MSY001_0651: uncharacterized protein [K06276; EC 2.7.11.1]
  MSY001_2211: uncharacterized protein [K08294; EC 2.7.12.2]
  SLT2 (MSY001_0128): MAPK-like protein [K04464; EC 2.7.11.24]
  FKS1 (MSY001_2709): Catalytic subunit B-1,3-glucan synthase-like protein [K00706; EC 2.4.1.34]
  MSY001_3012: uncharacterized protein [K15174]
  MSY001_1961: uncharacterized protein [K02555; EC 3.1.3.48]
  MSY001_0252: uncharacterized protein [K23469]
  MSY001_1837: uncharacterized protein [K23469]
  MSY001_0926: uncharacterized protein [K11246]
  MSY001_0086: uncharacterized protein [K11232]
  MSY001_2781: uncharacterized protein [K11233]
  MSY001_2850: uncharacterized protein [K11230; EC 2.7.11.25]
  MSY001_2443: uncharacterized protein [K11227; EC 2.7.12.2]
  MSY001_2671: uncharacterized protein [K04441; EC 2.7.11.24]
  MSY001_1778: uncharacterized protein [K00006; EC 1.1.1.8]
  MSY001_1516: uncharacterized protein [K03781; EC 1.11.1.6]
  MSY001_2906: uncharacterized protein [K03781; EC 1.11.1.6]
  MSY001_1092: uncharacterized protein [K06665]
  MSY001_2322: uncharacterized protein [K06666]
  MSY001_2173: uncharacterized protein [K02516; EC 2.1.1.320]
  MSY001_2733: uncharacterized protein [K03114; EC 2.7.11.1]
  MSY001_0438: uncharacterized protein [K06630]

This pathway is MAPK signaling pathway - yeast - Malassezia sympodialis.
KEGG pathway msym04011
Class: Environmental Information Processing > Signal transduction
